Organism: Albimonas pacifica. Proteins placed by automatic annotation (unreviewed entries).

Member: molybdopterin synthase (EC 2.8.1.12). Genes: SAMN05216258_104334 (A0A1I3FKS7)
  2 [molybdopterin-synthase sulfur-carrier protein]-C-terminal-Gly-aminoethanethioate + cyclic pyranopterin phosphate + H2O = molybdopterin + 2 [molybdopterin-synthase sulfur-carrier protein]-C-terminal Gly-Gly + 2 H(+) [RHEA:26333]
Member: molybdopterin molybdotransferase (EC 2.10.1.1). Genes: SAMN05216258_103352 (A0A1I3EFS3)
  adenylyl-molybdopterin + molybdate = Mo-molybdopterin + AMP + H(+) [RHEA:35047]
Member: GTP 3',8-cyclase (EC 4.1.99.22). Genes: moaA (SAMN05216258_107211, A0A1I3IT61)
  GTP + AH2 + S-adenosyl-L-methionine = (8S)-3',8-cyclo-7,8-dihydroguanosine 5'-triphosphate + 5'-deoxyadenosine + L-methionine + A + H(+) [RHEA:49576]
Member: cyclic pyranopterin monophosphate synthase (EC 4.6.1.17). Genes: moaC (SAMN05216258_103353, A0A1I3EFR9)
  (8S)-3',8-cyclo-7,8-dihydroguanosine 5'-triphosphate = cyclic pyranopterin phosphate + diphosphate [RHEA:49580]
Other members. Genes: SAMN05216258_11461 (A0A1I3NSP7)

Pathway: molybdopterin biosynthesis (cofactor biosynthesis) in Albimonas pacifica.
